Organism: Thermosipho melanesiensis BI429. Proteins placed by automatic annotation (unreviewed entries).

Member: preQ1 synthase (EC 1.7.1.13). Genes: queF (Tmel_0200, A6LJH6)
  7-aminomethyl-7-carbaguanine + 2 NADP(+) = 7-cyano-7-carbaguanine + 2 NADPH + 3 H(+) [RHEA:13409]
Member: epoxyqueuosine reductase (EC 1.17.99.6). Genes: queH (Tmel_1314, A6LML2)
  epoxyqueuosine(34) in tRNA + AH2 = queuosine(34) in tRNA + A + H2O [RHEA:32159]

Pathway: tRNA-queuosine biosynthesis (trna modification) in Thermosipho melanesiensis BI429.
